# Ubiquinone and other terpenoid-quinone biosynthesis - Niallia taxi
KEGG pathway ntx00130
Organism: Niallia taxi (Prokaryotes > Bacteria > Bacilli > Niallia)
The steps and any description are KEGG's general ones. This genome's genes are matched to them by orthology.
Class: Metabolism > Metabolism of cofactors and vitamins

Ubiquinone (UQ), also called coenzyme Q, and plastoquinone (PQ) are electron carriers in oxidative phosphorylation and photosynthesis, respectively. The quinoid nucleus of ubiquinone is derived from the shikimate pathway; 4-hydroxybenzoate is directly formed from chorismate in bacteria, while it can be formed from either chorismate or tyrosine in yeast. The following biosynthesis of terpenoid moiety involves reactions of prenylation, decarboxylation, and three hydroxylations alternating with three methylations. The order of these reactions are somewhat different between bacteria and yeast. Phylloquinone (vitamin K1), menaquinone (vitamin K2), and tocopherol (vitamin E) are fat-soluble vitamins. Phylloquinone is a compound present in all photosynthetic plants serving as a cofactor for photosystem I-mediated electron transport. Menaquinone is an obligatory component of the electron-transfer pathway in bacteria.

Menaquinone biosynthesis, chorismate (+ polyprenyl-PP) => menaquinol (module M00116, complete in this genome):
1. Chorismate <=> Isochorismate (R01717, EC 5.4.4.2). Catalysed by menaquinone-specific isochorismate synthase: NQZ71_06480.
2. Isochorismate => 2-Succinyl-5-enolpyruvyl-6-hydroxy-3-cyclohexene-1-carboxylate. Isochorismate + 2-Oxoglutarate <=> 2-Succinyl-5-enolpyruvyl-6-hydroxy-3-cyclohexene-1-carboxylate + CO2 (R08165, EC 2.2.1.9). Catalysed by 2-succinyl-5-enolpyruvyl-6-hydroxy-3-cyclohexene-1-carboxylate synthase: menD (NQZ71_06485).
3. 2-Succinyl-5-enolpyruvyl-6-hydroxy-3-cyclohexene-1-carboxylate => (1R,6R)-6-Hydroxy-2-succinylcyclohexa-2,4-diene-1-carboxylate. 2-Succinyl-5-enolpyruvyl-6-hydroxy-3-cyclohexene-1-carboxylate <=> (1R,6R)-6-Hydroxy-2-succinylcyclohexa-2,4-diene-1-carboxylate + Pyruvate (R08166, EC 4.2.99.20). Catalysed by 2-succinyl-6-hydroxy-2,4-cyclohexadiene-1-carboxylate synthase: menH (NQZ71_06490).
4. (1R,6R)-6-Hydroxy-2-succinylcyclohexa-2,4-diene-1-carboxylate => 2-Succinylbenzoate. 2-Succinylbenzoate + H2O <=> (1R,6R)-6-Hydroxy-2-succinylcyclohexa-2,4-diene-1-carboxylate (R04031, EC 4.2.1.113). Catalysed by o-succinylbenzoate synthase: menC (NQZ71_07830), menC (NQZ71_20670).
5. 2-Succinylbenzoate => 2-Succinylbenzoyl-CoA. ATP + 2-Succinylbenzoate + CoA <=> AMP + Diphosphate + 2-Succinylbenzoyl-CoA (R04030, EC 6.2.1.26). Catalysed by o-succinylbenzoate---CoA ligase: NQZ71_06500.
6. 2-Succinylbenzoyl-CoA <=> 1,4-Dihydroxy-2-naphthoyl-CoA. 2-Succinylbenzoyl-CoA <=> 1,4-Dihydroxy-2-naphthoyl-CoA + H2O (R07263, EC 4.1.3.36). Catalysed by naphthoate synthase: menB (NQZ71_06495).
7. 1,4-Dihydroxy-2-naphthoyl-CoA => 1,4-Dihydroxy-2-naphthoate. 1,4-Dihydroxy-2-naphthoyl-CoA + H2O <=> 1,4-Dihydroxy-2-naphthoate + CoA (R07262, EC 3.1.2.28). Catalysed by 1,4-dihydroxy-2-naphthoyl-CoA hydrolase: NQZ71_05655.
8. 1,4-Dihydroxy-2-naphthoate + all-trans-Polyprenyl diphosphate => Demethylmenaquinol. all-trans-Polyprenyl diphosphate + 1,4-Dihydroxy-2-naphthoate <=> Demethylmenaquinol + Diphosphate + CO2 (R10757, EC 2.5.1.74). Catalysed by 1,4-dihydroxy-2-naphthoate polyprenyltransferase: NQZ71_08745.
9. Demethylmenaquinol => Menaquinol. Demethylmenaquinol + S-Adenosyl-L-methionine <=> Menaquinol + S-Adenosyl-L-homocysteine (R09736, EC 2.1.1.163). Catalysed by demethylmenaquinone methyltransferase / 2-methoxy-6-polyprenyl-1,4-benzoquinol methylase: NQZ71_09250.

Further reactions:
2-Methoxy-6-all-trans-polyprenyl-1,4-benzoquinol => 5-Methoxy-2-methyl-3-(all-trans-polyprenyl)benzene-1,4-diol. S-Adenosyl-L-methionine + 2-Methoxy-6-all-trans-polyprenyl-1,4-benzoquinol <=> S-Adenosyl-L-homocysteine + 5-Methoxy-2-methyl-3-(all-trans-polyprenyl)benzene-1,4-diol (R09737, EC 2.1.1.201). Catalysed by demethylmenaquinone methyltransferase / 2-methoxy-6-polyprenyl-1,4-benzoquinol methylase: NQZ71_09250.
Phylloquinone => Phylloquinol. Phylloquinone + NADH + H+ <=> Phylloquinol + NAD+ (R03816, EC 1.6.5.2). Catalysed by NAD(P)H dehydrogenase (quinone): NQZ71_19655, NQZ71_21515; NAD(P)H dehydrogenase (quinone): wrbA (NQZ71_11635); NAD(P)H dehydrogenase (quinone): NQZ71_22480.
Menaquinone => Menaquinol. Menaquinone + H+ + NADH <=> Menaquinol + NAD+ (R02964, EC 1.6.5.2). Catalysed by NAD(P)H dehydrogenase (quinone): NQZ71_19655, NQZ71_21515; NAD(P)H dehydrogenase (quinone): wrbA; NAD(P)H dehydrogenase (quinone): NQZ71_22480.
2-Polyprenyl-6-methoxy-1,4-benzoquinone + S-Adenosyl-L-methionine <=> 2-Polyprenyl-3-methyl-6-methoxy-1,4-benzoquinone + S-Adenosyl-L-homocysteine (R08774). Catalysed by demethylmenaquinone methyltransferase / 2-methoxy-6-polyprenyl-1,4-benzoquinol methylase: NQZ71_09250.

Compounds on the reference map, across all species:
L-Tyrosine; 4-Hydroxybenzoate; p-Coumaroyl-CoA; Chorismate; Geranyl diphosphate; Geranylgeranyl diphosphate; Ubiquinol; trans-Cinnamate; Homogentisate; 4-Coumarate; Menaquinone; Isochorismate; 3-(4-Hydroxyphenyl)pyruvate; Phylloquinone; alpha-Tocopherol; gamma-Tocopherol; 2-Succinylbenzoate; 4-Hydroxybenzoyl-CoA; 2-Succinylbenzoyl-CoA; Phylloquinol; 1,4-Dihydroxy-2-naphthoate; (R)-3-(4-Hydroxyphenyl)lactate; 4-(beta-D-Glucosyloxy)benzoate; all-trans-Nonaprenyl diphosphate; Phytyl diphosphate; 2-Polyprenylphenol; (1R,6R)-6-Hydroxy-2-succinylcyclohexa-2,4-diene-1-carboxylate; Menaquinol; all-trans-Polyprenyl diphosphate; 4-Hydroxy-3-polyprenylbenzoate; Vitamin K1 epoxide; Spirodilactone; Geranylhydroquinone; 2-Phytyl-1,4-naphthoquinone; delta-Tocopherol; beta-Tocopherol; alpha-Tocotrienol; beta-Tocotrienol; gamma-Tocotrienol; delta-Tocotrienol; 1,4-Dihydroxy-2-naphthoyl-CoA; 2-Methyl-6-phytylquinol; 2,3-Dimethyl-5-phytylquinol; 2-Succinyl-5-enolpyruvyl-6-hydroxy-3-cyclohexene-1-carboxylate; Plastoquinol-9; Futalosine; Dehypoxanthine futalosine; Cyclic dehypoxanthine futalosine; 1,4-Dihydroxy-6-naphthoate; Shikonin; 2-Polyprenyl-6-hydroxyphenol; 2-Polyprenyl-6-methoxyphenol; 3,4-Dihydroxy-5-polyprenylbenzoate; 3-Methoxy-4-hydroxy-5-polyprenylbenzoate; 2-Methyl-6-solanyl-1,4-benzoquinol; Geranyl-hydroxybenzoate; 3''-Hydroxy-geranylhydroquinone; Deoxyshikonin; Dihydroechinofuran; Dihydroshikonofuran; Demethylmenaquinol; 2-Methoxy-6-all-trans-polyprenyl-1,4-benzoquinol; 5-Methoxy-2-methyl-3-(all-trans-polyprenyl)benzene-1,4-diol; 2,3-Epoxymenaquinone; 6-Geranylgeranyl-2-methylbenzene-1,4-diol; 6-Geranylgeranyl-2,3-dimethylbenzene-1,4-diol; 3-[(1-Carboxyvinyl)oxy]benzoate; 6-Amino-6-deoxyfutalosine; Demethylphylloquinol; 3-Demethylubiquinol; 2-Carboxy-1,4-naphthoquinone

Modules complete in this genome:
Menaquinone biosynthesis, chorismate (+ polyprenyl-PP) => menaquinol (M00116)

Related pathways:
Oxidative phosphorylation; Phenylalanine, tyrosine and tryptophan biosynthesis; Terpenoid backbone biosynthesis
